# Pyruvate metabolism - Alligator sinensis (Chinese alligator)
KEGG pathway asn00620
Organism: Alligator sinensis (Chinese alligator) (Eukaryotes > Animals > Reptiles > Crocodylia)
The steps and any description are KEGG's general ones. This genome's genes are matched to them by orthology.
Class: Metabolism > Carbohydrate metabolism

## Pyruvate oxidation, pyruvate => acetyl-CoA (module M00307, complete in this genome)
(1) Pyruvate + Thiamin diphosphate => 2-(alpha-Hydroxyethyl)thiamine diphosphate. Pyruvate + Thiamin diphosphate <=> 2-(alpha-Hydroxyethyl)thiamine diphosphate + CO2 (R00014, EC 1.2.4.1). Catalysed by pyruvate dehydrogenase E1 component subunit alpha: PDHA1 (102368429); pyruvate dehydrogenase E1 component subunit beta: PDHB (102383344).
(2) 2-(alpha-Hydroxyethyl)thiamine diphosphate + Enzyme N6-(lipoyl)lysine <=> [Dihydrolipoyllysine-residue acetyltransferase] S-acetyldihydrolipoyllysine + Thiamin diphosphate (R03270, EC 1.2.4.1). Catalysed by pyruvate dehydrogenase E1 component subunit alpha: PDHA1; pyruvate dehydrogenase E1 component subunit beta: PDHB.
(3) [Dihydrolipoyllysine-residue acetyltransferase] S-acetyldihydrolipoyllysine <=> Acetyl-CoA + Enzyme N6-(dihydrolipoyl)lysine. Acetyl-CoA + Enzyme N6-(dihydrolipoyl)lysine <=> CoA + [Dihydrolipoyllysine-residue acetyltransferase] S-acetyldihydrolipoyllysine (R02569, EC 2.3.1.12). Catalysed by pyruvate dehydrogenase E2 component (dihydrolipoyllysine-residue acetyltransferase): DLAT (102374900).
* Alternative to steps 1-3: Pyruvate => Acetyl-CoA. Pyruvate + CoA + NAD+ <=> Acetyl-CoA + CO2 + NADH + H+ (R00209, EC 1.2.1.104). Catalysed by pyruvate dehydrogenase E1 component subunit alpha: PDHA1; pyruvate dehydrogenase E1 component subunit beta: PDHB; dihydrolipoyl dehydrogenase: DLD (102384951); pyruvate dehydrogenase E2 component (dihydrolipoyllysine-residue acetyltransferase): DLAT.
(4) Enzyme N6-(dihydrolipoyl)lysine <=> Enzyme N6-(lipoyl)lysine. Enzyme N6-(dihydrolipoyl)lysine + NAD+ <=> Enzyme N6-(lipoyl)lysine + NADH + H+ (R07618, EC 1.8.1.4). Catalysed by dihydrolipoyl dehydrogenase: DLD.

## Further reactions
* (S)-Malate <=> Pyruvate + CO2. (S)-Malate + NADP+ <=> Pyruvate + CO2 + NADPH + H+ (R00216, EC 1.1.1.40). Catalysed by malate dehydrogenase (oxaloacetate-decarboxylating)(NADP+): ME3 (102367978), ME1 (102372252).
* Oxaloacetate <=> (S)-Malate. (S)-Malate + NAD+ <=> Oxaloacetate + NADH + H+ (R00342, EC 1.1.1.37). Catalysed by malate dehydrogenase: MDH1 (102372118); malate dehydrogenase: MDH2 (102383144).
* Phosphoenolpyruvate => Pyruvate. ATP + Pyruvate <=> ADP + Phosphoenolpyruvate (R00200, EC 2.7.1.40). Catalysed by pyruvate kinase: PKM (102374590); pyruvate kinase isozymes R/L: PKLR (102373250).
* Acetyl phosphate => Acetate. Acetyl phosphate + H2O <=> Acetate + Orthophosphate (R00317, EC 3.6.1.7). Catalysed by acylphosphatase: 102369068, ACYP1 (102372930), ACYP2 (102382379).
* Acetyl-CoA => Acetate. Acetyl-CoA + H2O <=> CoA + Acetate (R00227, EC 3.1.2.1). Catalysed by acetyl-CoA hydrolase: ACOT12 (102379080).
* Acetate <=> Acetyl adenylate. ATP + Acetate <=> Diphosphate + Acetyl adenylate (R00316, EC 6.2.1.1). Catalysed by acetyl-CoA synthetase: ACSS2 (102382533), ACSS1 (102386026), 102387058.
* Acetyl adenylate <=> Acetyl-CoA. Acetyl adenylate + CoA <=> AMP + Acetyl-CoA (R00236, EC 6.2.1.1). Catalysed by acetyl-CoA synthetase: ACSS2, ACSS1, 102387058.
* Acetyl-CoA => Acetoacetyl-CoA. 2 Acetyl-CoA <=> CoA + Acetoacetyl-CoA (R00238, EC 2.3.1.9). Catalysed by acetyl-CoA C-acetyltransferase: ACAT1 (102374445), ACAT2 (102378858).
* (S)-Malate <=> Pyruvate. (S)-Malate + NAD+ <=> Pyruvate + CO2 + NADH + H+ (R00214, EC 1.1.1.38). Catalysed by malate dehydrogenase (oxaloacetate-decarboxylating): ME2 (102374762).
* Pyruvate => Oxaloacetate. ATP + Pyruvate + HCO3- <=> ADP + Orthophosphate + Oxaloacetate (R00344, EC 6.4.1.1). Catalysed by pyruvate carboxylase: PC (102376994).
* Acetyl-CoA => Malonyl-CoA. ATP + Acetyl-CoA + HCO3- <=> ADP + Orthophosphate + Malonyl-CoA (R00742, EC 6.4.1.2). Catalysed by acetyl-CoA carboxylase / biotin carboxylase 2: ACACB (102388393); acetyl-CoA carboxylase / biotin carboxylase 1: ACACA (102370114).
* (R)-Lactate => Pyruvate. (R)-Lactate + 2 Ferricytochrome c <=> Pyruvate + 2 Ferrocytochrome c + 2 H+ (R00197, EC 1.1.2.4). Catalysed by D-lactate dehydrogenase (cytochrome): LDHD (102376602).
* Phosphoenolpyruvate => Pyruvate. Nucleoside triphosphate + Pyruvate <=> NDP + Phosphoenolpyruvate (R02320, EC 2.7.1.40). Catalysed by pyruvate kinase: PKM; pyruvate kinase isozymes R/L: PKLR.
* Oxaloacetate <=> Phosphoenolpyruvate. GTP + Oxaloacetate <=> GDP + Phosphoenolpyruvate + CO2 (R00431, EC 4.1.1.32). Catalysed by phosphoenolpyruvate carboxykinase (GTP): PCK1 (102377413), PCK2 (102384985).
* Oxaloacetate <=> Phosphoenolpyruvate. ITP + Oxaloacetate <=> IDP + Phosphoenolpyruvate + CO2 (R00726, EC 4.1.1.32). Catalysed by phosphoenolpyruvate carboxykinase (GTP): PCK1, PCK2.
* (S)-Malate <=> Fumarate. (S)-Malate <=> Fumarate + H2O (R01082, EC 4.2.1.2). Catalysed by fumarate hydratase, class II: FH (102373049).
* (S)-Lactate <=> Pyruvate. (S)-Lactate + NAD+ <=> Pyruvate + NADH + H+ (R00703, EC 1.1.1.27). Catalysed by L-lactate dehydrogenase: LDHB (102375467), LDHA (102383352).
* Ethanol <=> Acetaldehyde. Ethanol + NADP+ <=> Acetaldehyde + NADPH + H+ (R00746, EC 1.1.1.2). Catalysed by alcohol dehydrogenase (NADP+): AKR1A1 (102381941).
* Acetaldehyde <=> Acetate. Acetaldehyde + NAD+ + H2O <=> Acetate + NADH + H+ (R00710, EC 1.2.1.3). Catalysed by aldehyde dehydrogenase (NAD+): ALDH2 (102373438), ALDH16A1 (102375576), ALDH3A2 (102385060); aldehyde dehydrogenase family 9 member A1: ALDH9A1 (102375346); aldehyde dehydrogenase family 7 member A1: ALDH7A1 (102368427).
* Ethanol <=> Acetaldehyde. Ethanol + NAD+ <=> Acetaldehyde + NADH + H+ (R00754, EC 1.1.1.1). Catalysed by S-(hydroxymethyl)glutathione dehydrogenase / alcohol dehydrogenase: 102387010; alcohol dehydrogenase 1/7: ADH1C (102384590), 102384852; alcohol dehydrogenase 4: 102386753.
* (R)-S-Lactoylglutathione => (R)-Lactate. (R)-S-Lactoylglutathione + H2O <=> Glutathione + (R)-Lactate (R01736, EC 3.1.2.6). Catalysed by hydroxyacylglutathione hydrolase: 102381979.
* (R)-Lactaldehyde <=> Methylglyoxal. (R)-Lactaldehyde + NAD+ <=> Methylglyoxal + NADH + H+ (R02527, EC 1.1.1.79). Catalysed by glyoxylate/hydroxypyruvate reductase: 102368517, 102371638.
* (R)-S-Lactoylglutathione <=> Methylglyoxal. (R)-S-Lactoylglutathione <=> Glutathione + Methylglyoxal (R02530, EC 4.4.1.5). Catalysed by lactoylglutathione lyase: GLO1 (102372039).

## Modules complete in this genome
* Pyruvate oxidation, pyruvate => acetyl-CoA (M00307)
